# Carbohydrate metabolism > fermentation > lactic acid fermentation

Organism: Brassica napus
Source: MapMan bin assignment (PLAZA 5.0)

Carbohydrate metabolism > fermentation > lactic acid fermentation > L-lactate dehydrogenase (3):
A01p20100, C01p25250, C07p48690

Identifier: 3.11.2
Parent bin: Carbohydrate metabolism > fermentation
Child terms with annotated genes: Carbohydrate metabolism > fermentation > lactic acid fermentation > L-lactate dehydrogenase (3)
